Pathway: Mismatch repair - Candidatus Thiothrix sulfatifontis
KEGG pathway tsj03430
Organism: Candidatus Thiothrix sulfatifontis (Prokaryotes > Bacteria > other Gammaproteobacteria > Thiothrix)
The steps and any description are KEGG's general ones. This genome's genes are matched to them by orthology.
Only part of this genome's gene assignments is listed here.
Class: Genetic Information Processing > Replication and repair

## Genes
  ligA (L3K52_15890): DNA ligase (NAD+) [K01972; EC 6.5.1.2]
  dnaE (L3K52_16215): DNA polymerase III subunit alpha [K02337; EC 2.7.7.7]
  dnaN (L3K52_02890): DNA polymerase III subunit beta [K02338; EC 2.7.7.7]
  holA (L3K52_11585): DNA polymerase III subunit delta [K02340; EC 2.7.7.7]
  holB (L3K52_12000): DNA polymerase III subunit delta' [K02341; EC 2.7.7.7]
  dnaX (L3K52_08660): DNA polymerase III subunit gamma/tau [K02343; EC 2.7.7.7]
  ssb (L3K52_10310): single-strand DNA-binding protein [K03111]
  mutS (L3K52_15710): DNA mismatch repair protein MutS [K03555]
  mutL (L3K52_00495): DNA mismatch repair protein MutL [K03572]
  xseA (L3K52_12555): exodeoxyribonuclease VII large subunit [K03601; EC 3.1.11.6]
  uvrD (L3K52_04855): ATP-dependent DNA helicase UvrD/PcrA/SRS2 [K03657; EC 5.6.2.4]
